Selenocysteinyl-tRNA(Sec) biosynthesis in Megamonas hypermegale

Class: Aminoacyl-tRNA biosynthesis. Proteins placed by automatic annotation (unreviewed entries).

Sub-pathway: L-seryl-tRNA(Sec) from L-serine and tRNA(Sec)
Step 1 of 1: serine--tRNA ligase (EC 6.1.1.11). Genes: serS (SAMEA4364220_01939, A0A239U2S4)
  tRNA(Ser) + L-serine + ATP = L-seryl-tRNA(Ser) + AMP + diphosphate + H(+) [RHEA:12292]
  tRNA(Sec) + L-serine + ATP = L-seryl-tRNA(Sec) + AMP + diphosphate + H(+) [RHEA:42580]
